Pathway: Integrated stress response (ISR) signaling pathway - Sphingomonas hengshuiensis
KEGG pathway sphi04156
Organism: Sphingomonas hengshuiensis (Prokaryotes > Bacteria > Alphaproteobacteria > Sphingomonas)
Derived from the reference map by orthology, which does not show that the pathway is active here.
Class: Cellular Processes > Cell growth and death

[Genes]
TS85_00030: tRNA-Met [K14230]
TS85_04110: tRNA-Met [K14230]
TS85_11615: tRNA-Met [K14230]
TS85_21210: tRNA-Met [K14230]
dnaK (TS85_03210): molecular chaperone DnaK [K04043]
groEL (TS85_21390): molecular chaperone GroEL [K04077; EC 5.6.1.7]
